Organism: Macrococcus hajekii. Proteins placed by automatic annotation (unreviewed entries).

Sub-pathway: (S)-malate from fumarate
Step 1 of 1: fumarate hydratase (EC 4.2.1.2). Genes: fumC (ERX37_00245, A0A4R6BLR1)
  (S)-malate = fumarate + H2O [RHEA:12460]

Sub-pathway: oxaloacetate from (S)-malate (quinone route)
Step 1 of 1: malate dehydrogenase (quinone) (EC 1.1.5.4). Genes: mqo (ERX37_08850, A0A4R6BIV0)
  (S)-malate + a quinone = a quinol + oxaloacetate [RHEA:46012]

Sub-pathway: isocitrate from oxaloacetate
Step 1 of 2: citrate synthase (unknown stereospecificity) (EC 2.3.3.16); citrate (Si)-synthase (EC 2.3.3.1). Genes: ERX37_01065 (A0A4R6BLN3)
  oxaloacetate + acetyl-CoA + H2O = citrate + CoA + H(+) [RHEA:16845]
Step 2 of 2: aconitate hydratase (EC 4.2.1.3); 2-methylisocitrate dehydratase (EC 4.2.1.99). Genes: acnA (ERX37_03050, A0A4R6BN19)
  citrate = D-threo-isocitrate [RHEA:10336]
  (2S,3R)-3-hydroxybutane-1,2,3-tricarboxylate = 2-methyl-cis-aconitate + H2O [RHEA:17941]

Sub-pathway: succinate from succinyl-CoA (ligase route)
Step 1 of 1: succinate--CoA ligase (ADP-forming) (EC 6.2.1.5); succinate--CoA ligase (GDP-forming) (EC 6.2.1.4). Genes: sucC (ERX37_03640, A0A4R6BMW8), sucD (ERX37_03635, A0A4R6BN59)
  succinate + ATP + CoA = succinyl-CoA + ADP + phosphate [RHEA:17661]
  GTP + succinate + CoA = succinyl-CoA + GDP + phosphate [RHEA:22120]

Pathway: tricarboxylic acid cycle (carbohydrate metabolism) in Macrococcus hajekii.
